MapMan bin: Phytohormone action > auxin > biosynthesis
Species: Zea mays
Database: MapMan bin assignment (PLAZA 5.0)
Identifier: 11.2.1
Parent bin: Phytohormone action > auxin
Child terms with annotated genes: Phytohormone action > auxin > biosynthesis > indole-3-pyruvic acid (IPyA) pathway (24)

Phytohormone action > auxin > biosynthesis > indole-3-pyruvic acid (IPyA) pathway (24):
- Zm00001eb098150
- LOC103655123 (probable indole-3-pyruvate monooxygenase YUCCA10)
- LOC103646858 (probable indole-3-pyruvate monooxygenase YUCCA9)
- LOC100280444 (uncharacterized LOC100280444)
- LOC103649553 (indole-3-pyruvate monooxygenase YUCCA4)
- LOC103631751 (uncharacterized LOC103631751)
- LOC103634861 (tryptophan aminotransferase-related protein 2)
- LOC100193435 (uncharacterized LOC100193435)
- LOC103649700 (tryptophan aminotransferase-related protein 2-like)
- LOC100281570 (uncharacterized LOC100281570)
- LOC100285505 (alliin lyase 2)
- LOC100281864 (uncharacterized LOC100281864)
- LOC100037821 (flavin monooxygenase)
- LOC103640553 (indole-3-pyruvate monooxygenase YUCCA4-like)
- LOC100192827 (Indole-3-pyruvate monooxygenase YUCCA2)
- LOC100282977 (uncharacterized LOC100282977)
- LOC103629142 (indole-3-pyruvate monooxygenase YUCCA1)
- LOC100283420 (uncharacterized LOC100283420)
- LOC100285486 (uncharacterized LOC100285486)
- LOC109945481 (probable indole-3-pyruvate monooxygenase YUCCA10)
- YUC10_0
- LOC100272716 (uncharacterized LOC100272716)
- LOC103652869 (probable indole-3-pyruvate monooxygenase YUCCA10)
- LOC100282971 (uncharacterized LOC100282971)
